Tricarboxylic acid cycle in Halomonas cerina

Class: Carbohydrate metabolism. Proteins placed by automatic annotation (unreviewed entries).

Sub-pathway: isocitrate from oxaloacetate
Step 1 of 2: citrate synthase (unknown stereospecificity) (EC 2.3.3.16); citrate (Si)-synthase (EC 2.3.3.1). Genes: FHR94_002753 (A0A839V745)
  oxaloacetate + acetyl-CoA + H2O = citrate + CoA + H(+) [RHEA:16845]
Step 1 of 2: citrate synthase (unknown stereospecificity) (EC 2.3.3.16); citrate (Si)-synthase (EC 2.3.3.1); 2-methylcitrate synthase (EC 2.3.3.5). Genes: FHR94_002035 (A0A839VDQ3)
  oxaloacetate + acetyl-CoA + H2O = citrate + CoA + H(+) [RHEA:16845]
  propanoyl-CoA + oxaloacetate + H2O = (2S,3S)-2-methylcitrate + CoA + H(+) [RHEA:23780]
Step 2 of 2: aconitate hydratase (EC 4.2.1.3). Genes: FHR94_002403 (A0A839VFC1)
  citrate = D-threo-isocitrate [RHEA:10336]
Step 2 of 2: aconitate hydratase (EC 4.2.1.3); 2-methylisocitrate dehydratase (EC 4.2.1.99). Genes: FHR94_000216 (A0A839V4S8)
  citrate = D-threo-isocitrate [RHEA:10336]
  (2S,3R)-3-hydroxybutane-1,2,3-tricarboxylate = 2-methyl-cis-aconitate + H2O [RHEA:17941]

Sub-pathway: succinate from succinyl-CoA (ligase route)
Step 1 of 1: succinate--CoA ligase (ADP-forming) (EC 6.2.1.5); succinate--CoA ligase (GDP-forming) (EC 6.2.1.4). Genes: sucD (FHR94_002762, A0A839V7T0), sucC (FHR94_002761, A0A839V8P3)
  succinate + ATP + CoA = succinyl-CoA + ADP + phosphate [RHEA:17661]
  GTP + succinate + CoA = succinyl-CoA + GDP + phosphate [RHEA:22120]

Sub-pathway: fumarate from succinate (eukaryal route)
Step 1 of 1: succinate dehydrogenase (EC 1.3.5.1). Genes: FHR94_002756 (A0A839VGF1)
  a quinone + succinate = fumarate + a quinol [RHEA:40523]

Sub-pathway: (S)-malate from fumarate
Step 1 of 1: fumarate hydratase (EC 4.2.1.2). Genes: fumC (FHR94_000120, A0A839V0P5)
  (S)-malate = fumarate + H2O [RHEA:12460]

Not placed at a step:
Other members. Genes: FHR94_002755 (A0A839VBV8)
